MapMan bin: DNA damage response > DNA damage sensing and signalling > DNA damage checkpoint activation > ATR-ATRIP DNA damage sensor complex > kinase component ATR
Species: Oropetium thomaeum
Database: MapMan bin assignment (PLAZA 5.0)
Identifier: 14.1.3.1.1
Parent bin: DNA damage response > DNA damage sensing and signalling > DNA damage checkpoint activation > ATR-ATRIP DNA damage sensor complex

Genes assigned to this bin (1):
- Ot_Un1_g16417
